Organism: Pseudotamlana carrageenivorans. Proteins placed by automatic annotation (unreviewed entries).

Sub-pathway: L-lysine from L-alpha-aminoadipate (fungal route)
Step 3 of 3: saccharopine dehydrogenase (NAD(+), L-lysine-forming) (EC 1.5.1.7). Genes: C1A40_10475 (A0A2I7SIZ8)
  L-saccharopine + NAD(+) + H2O = L-lysine + 2-oxoglutarate + NADH + H(+) [RHEA:12440]

Pathway: L-lysine biosynthesis via AAA pathway (amino-acid biosynthesis) in Pseudotamlana carrageenivorans.
